1,4-dihydroxy-2-naphthoate biosynthesis in Moheibacter sediminis

Class: Quinol/quinone metabolism. Proteins placed by automatic annotation (unreviewed entries).

Sub-pathway: 1,4-dihydroxy-2-naphthoate from chorismate
Step 2 of 7: 2-succinyl-5-enolpyruvyl-6-hydroxy-3-cyclohexene-1-carboxylic-acid synthase (EC 2.2.1.9). Genes: menD (SAMN06296427_104256, A0A1W2AKQ0)
  isochorismate + 2-oxoglutarate + H(+) = 5-enolpyruvoyl-6-hydroxy-2-succinyl-cyclohex-3-ene-1-carboxylate + CO2 [RHEA:25593]
Step 6 of 7: 1,4-dihydroxy-2-naphthoyl-CoA synthase (EC 4.1.3.36). Genes: menB (SAMN06296427_103144, A0A1W1ZPP9)
  2-succinylbenzoyl-CoA + H(+) = 1,4-dihydroxy-2-naphthoyl-CoA + H2O [RHEA:26562]
